Pentose phosphate pathway in Aquimonas voraii DSM 16957
Subsystem of EMBL GEMs Aquimonas voraii DSM 16957, a genome-scale metabolic model of Aquimonas voraii DSM 16957. It holds 12 reactions and 9 genes.
The model file names no subsystems; reactions are grouped by the subsystem or pathway that their identifiers have in BiGG, VMH, KEGG or MetaCyc, so a group may be only a fragment of its pathway.

1. Glucose 6-phosphate dehydrogenase (G6PDH2r), EC 1.1.1.49
   D-Glucose 6-phosphate + NADP+ ⇌ 6-phospho-D-glucono-1,5-lactone + H+ + NADPH  (cytosol)
   Genes: WP_091241031.1

2. 6-phosphogluconolactonase (PGL), EC 3.1.1.31
   6-phospho-D-glucono-1,5-lactone + H2O → 6-Phospho-D-gluconate + H+  (cytosol)
   Genes: WP_091241034.1

3. 6-phosphogluconate dehydratase (EDD), EC 4.2.1.12
   6-Phospho-D-gluconate → 2-Dehydro-3-deoxy-D-gluconate 6-phosphate + H2O  (cytosol)
   Genes: WP_091241036.1

4. 2-dehydro-3-deoxy-phosphogluconate aldolase (EDA), EC 4.1.2.55
   2-Dehydro-3-deoxy-D-gluconate 6-phosphate → Glyceraldehyde 3-phosphate + Pyruvate  (cytosol)
   Genes: WP_091241037.1

5. Transketolase (TKT1), EC 2.2.1.1
   Alpha-D-Ribose 5-phosphate + D-Xylulose 5-phosphate ⇌ Glyceraldehyde 3-phosphate + Sedoheptulose 7-phosphate  (cytosol)
   Genes: WP_091244978.1

6. Transketolase (TKT2), EC 2.2.1.1
   D-Erythrose 4-phosphate + D-Xylulose 5-phosphate ⇌ D-Fructose 6-phosphate + Glyceraldehyde 3-phosphate  (cytosol)
   Genes: WP_091244978.1

7. Phosphofructokinase (s7p) (PFK_3), EC 2.7.1.11
   ATP + Sedoheptulose 7-phosphate → ADP + H+ + Sedoheptulose 1,7-bisphosphate  (cytosol)
   Genes: WP_091244812.1

8. Sedoheptulose 1,7-bisphosphate D-glyceraldehyde-3-phosphate-lyase (FBA3), EC 4.1.2.13
   Sedoheptulose 1,7-bisphosphate ⇌ Dihydroxyacetone phosphate + D-Erythrose 4-phosphate  (cytosol)

9. Glucose 6 phosphate isomerase (G6PI), EC 5.3.1.9
   D-Glucose 6-phosphate ⇌ Beta D glucose 6 phosphate  (cytosol)
   Genes: WP_091243017.1

10. Beta-D-Glucose-6-phosphate NADP+ 1-oxoreductase (G6PBDH), EC 1.1.1.49
   NADP+ + Beta D glucose 6 phosphate → 6-phospho-D-glucono-1,5-lactone + H+ + NADPH  (cytosol)
   Genes: WP_091241031.1

11. Ribose-5-phosphate isomerase (RPI), EC 5.3.1.6
   Alpha-D-Ribose 5-phosphate ⇌ D-Ribulose 5-phosphate  (cytosol)
   Genes: WP_091242739.1

12. Ribulose 5-phosphate 3-epimerase (RPE), EC 5.1.3.1
   D-Ribulose 5-phosphate ⇌ D-Xylulose 5-phosphate  (cytosol)
   Genes: WP_091242600.1

Genes: WP_091241037.1, WP_091241036.1, WP_091241031.1, WP_091243017.1, WP_091244812.1, WP_091241034.1, WP_091242600.1, WP_091242739.1, WP_091244978.1